A KEGG organism pathway
Organism: Candidatus Borrelia fainii (Prokaryotes > Bacteria > Spirochaetota > Borrelia)
Projected from a reference pathway through KEGG orthologs, so not all of it need apply to this organism.

Genes
- xth (BOFE_03340): exodeoxyribonuclease III [K01142; EC 3.1.11.2]
- ligA (BOFE_03140): DNA ligase [K01972; EC 6.5.1.2]
- polA (BOFE_03180): DNA polymerase I [K02335; EC 2.7.7.7]
- ung (BOFE_08010): uracil-DNA glycosylase [K03648; EC 3.2.2.27]
- BOFE_04400: putative 3-methyladenine DNA glycosylase [K03652; EC 3.2.2.21]
- recJ (BOFE_06050): single-stranded-DNA-specific exonuclease [K07462; EC 3.1.-.-]
- BOFE_01290: endonuclease III [K10773; EC 3.2.2.-, 4.2.99.18]
- BOFE_08380: hypothetical protein [K21929; EC 3.2.2.27]

This pathway is Base excision repair - Candidatus Borrelia fainii.
KEGG pathway bfai03410
Class: Genetic Information Processing > Replication and repair
